Organism: Caenimonas sedimenti. Proteins placed by automatic annotation (unreviewed entries).

Member: apolipoprotein N-acyltransferase (EC 2.3.1.269). Genes: lnt (FN976_14400, A0A562ZQ74)
  N-terminal S-1,2-diacyl-sn-glyceryl-L-cysteinyl-[lipoprotein] + a glycerophospholipid = N-acyl-S-1,2-diacyl-sn-glyceryl-L-cysteinyl-[lipoprotein] + a 2-acyl-sn-glycero-3-phospholipid + H(+) [RHEA:48228]

Pathway: lipoprotein biosynthesis (N-acyl transfer) (protein modification) in Caenimonas sedimenti.
